Organism: Nocardioides pocheonensis. Proteins placed by automatic annotation (unreviewed entries).

Member: UDP-glucose 4-epimerase (EC 5.1.3.2). Genes: galE (EFL26_12810, A0A3N0GP30)
  UDP-alpha-D-glucose = UDP-alpha-D-galactose [RHEA:22168]

Pathway: galactose metabolism (carbohydrate metabolism) in Nocardioides pocheonensis.
